Amino sugar and nucleotide sugar metabolism - Singulisphaera acidiphila
KEGG pathway saci00520
Organism: Singulisphaera acidiphila (Prokaryotes > Bacteria > Planctomycetota > Singulisphaera)
Projected from a reference pathway through KEGG orthologs, so not all of it need apply to this organism.
Class: Metabolism > Glycan biosynthesis and metabolism

[UDP-Glc biosynthesis, Glc => UDP-Glc (module M00549, complete in this genome)]
Step 1: alpha-D-Glucose => alpha-D-Glucose 6-phosphate. ATP + alpha-D-Glucose <=> ADP + alpha-D-Glucose 6-phosphate (R01786, EC 2.7.1.2). Catalysed by glucokinase: Sinac_1796, Sinac_6144, Sinac_2932.
Step 2: alpha-D-Glucose 6-phosphate <=> D-Glucose 1-phosphate. D-Glucose 1-phosphate <=> alpha-D-Glucose 6-phosphate (R00959, EC 5.4.2.2). Catalysed by phosphoglucomutase: Sinac_5822.
Step 3: D-Glucose 1-phosphate <=> UDP-glucose. UTP + D-Glucose 1-phosphate <=> Diphosphate + UDP-glucose (R00289, EC 2.7.7.9). Catalysed by UTP--glucose-1-phosphate uridylyltransferase: Sinac_2860.

[GDP-D-Rha4N biosynthesis, Fru-6P => GDP-D-Rha4N (module M01006, complete in this genome)]
Step 1: D-Fructose 6-phosphate <=> D-Mannose 6-phosphate. D-Mannose 6-phosphate <=> D-Fructose 6-phosphate (R00772, EC 5.3.1.8). Catalysed by mannose-6-phosphate isomerase: Sinac_2015, Sinac_6073, Sinac_2890.
Step 2: D-Mannose 6-phosphate <=> D-Mannose 1-phosphate (R01818, EC 5.4.2.8). Catalysed by phosphomannomutase: Sinac_5394.
Step 3: D-Mannose 1-phosphate <=> GDP-mannose. GTP + D-Mannose 1-phosphate <=> Diphosphate + GDP-mannose (R00885, EC 2.7.7.13). Catalysed by mannose-1-phosphate guanylyltransferase: Sinac_5177.
Step 4: GDP-mannose => GDP-4-dehydro-6-deoxy-D-mannose. GDP-mannose <=> GDP-4-dehydro-6-deoxy-D-mannose + H2O (R00888, EC 4.2.1.47). Catalysed by GDPmannose 4,6-dehydratase: Sinac_5882.
Step 5: GDP-4-dehydro-6-deoxy-D-mannose => GDP-4-amino-4,6-dideoxy-alpha-D-mannose. GDP-4-amino-4,6-dideoxy-alpha-D-mannose + 2-Oxoglutarate <=> GDP-4-dehydro-6-deoxy-D-mannose + L-Glutamate (R10460, EC 2.6.1.102). Catalysed by perosamine synthetase: Sinac_0668, Sinac_6925.

[UDP-Gal biosynthesis, Gal => UDP-Gal (module M00554, complete in this genome)]
Step 1: alpha-D-Galactose => alpha-D-Galactose 1-phosphate. ATP + alpha-D-Galactose <=> ADP + alpha-D-Galactose 1-phosphate (R01092, EC 2.7.1.6). Catalysed by galactokinase: Sinac_0566.
Step 2: alpha-D-Galactose 1-phosphate <=> UDP-alpha-D-galactose. UDP-glucose + alpha-D-Galactose 1-phosphate <=> D-Glucose 1-phosphate + UDP-alpha-D-galactose (R00955, EC 2.7.7.12). Catalysed by UDPglucose--hexose-1-phosphate uridylyltransferase: Sinac_6565.

[UDP-GlcA/GalA biosynthesis, UDP-Glc => UDP-GlcA => UDP-GalA (module M00999, complete in this genome)]
Step 1: UDP-glucose => UDP-glucuronate. UDP-glucose + H2O + 2 NAD+ <=> UDP-glucuronate + 2 NADH + 2 H+ (R00286, EC 1.1.1.22). Catalysed by UDPglucose 6-dehydrogenase: Sinac_0213.
Step 2: UDP-glucuronate <=> UDP-D-galacturonate (R01385, EC 5.1.3.6). Catalysed by UDP-glucuronate 4-epimerase: Sinac_5448.

[UDP-MurNAc biosynthesis, Fru-6P => UDP-MurNAc (module M00995, partly present)]
Step 1: D-Fructose 6-phosphate => D-Glucosamine 6-phosphate. L-Glutamine + D-Fructose 6-phosphate <=> L-Glutamate + D-Glucosamine 6-phosphate (R00768, EC 2.6.1.16). Catalysed by glutamine---fructose-6-phosphate transaminase (isomerizing): Sinac_6373.
Step 2: D-Glucosamine 6-phosphate <=> alpha-D-Glucosamine 1-phosphate. Reaction R02060. No gene is listed for this step.
Step 3: alpha-D-Glucosamine 1-phosphate => N-Acetyl-alpha-D-glucosamine 1-phosphate. Acetyl-CoA + alpha-D-Glucosamine 1-phosphate <=> CoA + N-Acetyl-alpha-D-glucosamine 1-phosphate (R05332, EC 2.3.1.157). Catalysed by bifunctional UDP-N-acetylglucosamine pyrophosphorylase / glucosamine-1-phosphate N-acetyltransferase: Sinac_6338.
Step 4: N-Acetyl-alpha-D-glucosamine 1-phosphate => UDP-N-acetyl-alpha-D-glucosamine. UTP + N-Acetyl-alpha-D-glucosamine 1-phosphate <=> Diphosphate + UDP-N-acetyl-alpha-D-glucosamine (R00416, EC 2.7.7.23). Catalysed by UDP-N-acetylglucosamine/UDP-N-acetylgalactosamine diphosphorylase: Sinac_5178; bifunctional UDP-N-acetylglucosamine pyrophosphorylase / glucosamine-1-phosphate N-acetyltransferase: Sinac_6338.
Step 5: UDP-N-acetyl-alpha-D-glucosamine => UDP-N-acetyl-3-(1-carboxyvinyl)-D-glucosamine. Reaction R00660. No gene is listed for this step.
Step 6: UDP-N-acetyl-3-(1-carboxyvinyl)-D-glucosamine => UDP-N-acetylmuramate. UDP-N-acetylmuramate + NAD+ <=> UDP-N-acetyl-3-(1-carboxyvinyl)-D-glucosamine + NADH + H+ (R03191, EC 1.3.1.98). Catalysed by UDP-N-acetylmuramate dehydrogenase: Sinac_6149. Alternatively: UDP-N-acetylmuramate + NADP+ <=> UDP-N-acetyl-3-(1-carboxyvinyl)-D-glucosamine + NADPH + H+ (R03192, EC 1.3.1.98). Catalysed by UDP-N-acetylmuramate dehydrogenase: Sinac_6149.

[Further reactions]
- N-Acetyl-alpha-D-galactosamine 1-phosphate <=> UDP-N-acetyl-D-galactosamine. UTP + N-Acetyl-alpha-D-galactosamine 1-phosphate <=> Diphosphate + UDP-N-acetyl-D-galactosamine (R10183, EC 2.7.7.83). Catalysed by UDP-N-acetylglucosamine/UDP-N-acetylgalactosamine diphosphorylase: Sinac_5178.
- 1,6-Anhydro-N-acetyl-beta-muramate => N-Acetylmuramic acid 6-phosphate. ATP + 1,6-Anhydro-N-acetyl-beta-muramate + H2O <=> ADP + N-Acetylmuramic acid 6-phosphate (R12755, EC 2.7.1.170). Catalysed by anhydro-N-acetylmuramic acid kinase: Sinac_4723.
- UDP-glucose <=> UDP-alpha-D-galactose (R00291, EC 5.1.3.2). Catalysed by UDP-glucose 4-epimerase: Sinac_4402, Sinac_2457, Sinac_3884, Sinac_6462, Sinac_0970, Sinac_5166, Sinac_0059.
- D-Glucosamine 6-phosphate => D-Fructose 6-phosphate. D-Glucosamine 6-phosphate + H2O <=> D-Fructose 6-phosphate + Ammonia (R00765, EC 3.5.99.6). Catalysed by glucosamine-6-phosphate deaminase: Sinac_5303, Sinac_5613, Sinac_7274.
- UDP-N-acetyl-alpha-D-glucosamine <=> UDP-N-acetyl-D-mannosamine (R00420, EC 5.1.3.14). Catalysed by UDP-N-acetylglucosamine 2-epimerase (non-hydrolysing): Sinac_3879, Sinac_5449.
- Chitin => N-Acetyl-D-glucosamine. Chitin + H2O <=> N-Acetyl-D-glucosamine + Chitin (R01206, EC 3.2.1.14). Catalysed by chitinase: Sinac_2496.
- N-Acetyl-D-glucosamine 6-phosphate => D-Glucosamine 6-phosphate. N-Acetyl-D-glucosamine 6-phosphate + H2O <=> D-Glucosamine 6-phosphate + Acetate (R02059, EC 3.5.1.25). Catalysed by N-acetylglucosamine-6-phosphate deacetylase: Sinac_5092.
- Chitin => Chitobiose. Chitin + H2O <=> Chitobiose + Chitin (R02334, EC 3.2.1.14). Catalysed by chitinase: Sinac_2496.
- N-Acetylmuramic acid 6-phosphate <=> N-Acetyl-D-glucosamine 6-phosphate. (R)-Lactate + N-Acetyl-D-glucosamine 6-phosphate <=> N-Acetylmuramic acid 6-phosphate + H2O (R08555, EC 4.2.1.126). Catalysed by N-acetylmuramic acid 6-phosphate etherase: Sinac_2854.
- alpha-D-Glucose 6-phosphate <=> beta-D-Fructose 6-phosphate (R02740, EC 5.3.1.9). Catalysed by glucose-6-phosphate isomerase: Sinac_0945.
- alpha-D-Glucose 6-phosphate <=> D-Fructose 6-phosphate (R13199, EC 5.3.1.9). Catalysed by glucose-6-phosphate isomerase: Sinac_0945.
- D-Glucose 1-phosphate <=> ADP-glucose. ATP + D-Glucose 1-phosphate <=> Diphosphate + ADP-glucose (R00948, EC 2.7.7.27). Catalysed by glucose-1-phosphate adenylyltransferase: Sinac_1511, Sinac_0277.
- D-Glucose 1-phosphate <=> CDP-glucose. CTP + D-Glucose 1-phosphate <=> Diphosphate + CDP-glucose (R00956, EC 2.7.7.33). Catalysed by glucose-1-phosphate cytidylyltransferase: Sinac_3925.
- GDP-L-fucose <=> GDP-4-dehydro-6-deoxy-D-mannose. GDP-L-fucose + NADP+ <=> GDP-4-dehydro-6-deoxy-D-mannose + NADPH + H+ (R05692, EC 1.1.1.271). Catalysed by GDP-L-fucose synthase: Sinac_6394.
- D-Fructose => D-Fructose 6-phosphate. ATP + D-Fructose <=> ADP + D-Fructose 6-phosphate (R00760, EC 2.7.1.4). Catalysed by fructokinase: Sinac_3352.
- N-Acetyl-D-galactosamine => N-Acetyl-alpha-D-galactosamine 1-phosphate. N-Acetyl-D-galactosamine + ATP <=> N-Acetyl-alpha-D-galactosamine 1-phosphate + ADP (R08967, EC 2.7.1.157). Catalysed by N-acetylgalactosamine kinase: Sinac_5476.

[Other genes on the map]
- Sinac_2107: dihydrodipicolinate synthase/N-acetylneuraminate lyase [K01639; EC 4.1.3.3]
- Sinac_3897: nucleotide sugar dehydrogenase [K13015; EC 1.1.1.136]
- Sinac_5779: putative dehydrogenase [K13020; EC 1.1.1.335]
- Sinac_6114: putative dehydrogenase [K13020; EC 1.1.1.335]
- Sinac_0262: GDP-D-mannose dehydratase [K15856; EC 1.1.1.281]
- Sinac_3926: dTDP-D-glucose 4,6-dehydratase [K01709; EC 4.2.1.45]
- Sinac_3927: putative PLP-dependent enzyme possibly involved in cell wall biogenesis [K12452; EC 1.17.1.1]
- Sinac_3894: dTDP-D-glucose 4,6-dehydratase [K12454; EC 5.1.3.10]

[Modules complete in this genome]
- UDP-Glc biosynthesis, Glc => UDP-Glc (M00549)
- UDP-Gal biosynthesis, Gal => UDP-Gal (M00554)
- UDP-GlcA/GalA biosynthesis, UDP-Glc => UDP-GlcA => UDP-GalA (M00999)
- GDP-D-Rha4N biosynthesis, Fru-6P => GDP-D-Rha4N (M01006)
- GDP-Man biosynthesis, Fru-6P => GDP-Man (M01000)
